A KEGG organism pathway
Organism: Shewanella denitrificans (Prokaryotes > Bacteria > other Gammaproteobacteria > Shewanella)
Projected from a reference pathway through KEGG orthologs, so not all of it need apply to this organism.

Reaction sequence 1 (genes listed for only part of it)
(1) L-Aspartate => 4-Phospho-L-aspartate. ATP + L-Aspartate <=> ADP + 4-Phospho-L-aspartate (R00480, EC 2.7.2.4). Catalysed by aspartate kinase: Sden_2982; bifunctional aspartokinase / homoserine dehydrogenase 1: Sden_2740; bifunctional aspartokinase / homoserine dehydrogenase 2: Sden_0616.
(2) 4-Phospho-L-aspartate => L-Aspartate 4-semialdehyde. L-Aspartate 4-semialdehyde + Orthophosphate + NADP+ <=> 4-Phospho-L-aspartate + NADPH + H+ (R02291, EC 1.2.1.11). Catalysed by aspartate-semialdehyde dehydrogenase: Sden_1484.
(3) L-Aspartate 4-semialdehyde <=> L-Homoserine. L-Homoserine + NAD+ <=> L-Aspartate 4-semialdehyde + NADH + H+ (R01773, EC 1.1.1.3). Catalysed by bifunctional aspartokinase / homoserine dehydrogenase 1: Sden_2740; bifunctional aspartokinase / homoserine dehydrogenase 2: Sden_0616. Alternatively: L-Homoserine + NADP+ <=> L-Aspartate 4-semialdehyde + NADPH + H+ (R01775, EC 1.1.1.3). Catalysed by bifunctional aspartokinase / homoserine dehydrogenase 1: Sden_2740; bifunctional aspartokinase / homoserine dehydrogenase 2: Sden_0616.
(4) L-Homoserine <=> O-Succinyl-L-homoserine. Succinyl-CoA + L-Homoserine <=> CoA + O-Succinyl-L-homoserine (R01777, EC 2.3.1.46). Catalysed by homoserine O-succinyltransferase/O-acetyltransferase: Sden_2588.
(5) O-Succinyl-L-homoserine => L-Cystathionine. O-Succinyl-L-homoserine + L-Cysteine <=> L-Cystathionine + Succinate (R03260, EC 2.5.1.48). Catalysed by cystathionine gamma-synthase: Sden_0615.
(6) From the product of step 3: L-Homoserine => O-Phospho-L-homoserine. ATP + L-Homoserine <=> ADP + O-Phospho-L-homoserine (R01771, EC 2.7.1.39). Catalysed by homoserine kinase: Sden_2739.
(7) O-Phospho-L-homoserine => L-Cystathionine. Reaction R13363. No gene is listed for this step.
(8) L-Cystathionine => L-Homocysteine. L-Cystathionine + H2O <=> L-Homocysteine + Ammonia + Pyruvate (R01286, EC 4.4.1.13). Catalysed by cysteine-S-conjugate beta-lyase: Sden_2313.
(9) L-Homocysteine => L-Methionine. 5-Methyltetrahydrofolate + L-Homocysteine <=> Tetrahydrofolate + L-Methionine (R00946, EC 2.1.1.13). Catalysed by 5-methyltetrahydrofolate--homocysteine methyltransferase: Sden_1115. Alternatively: 5-Methyltetrahydropteroyltri-L-glutamate + L-Homocysteine <=> Tetrahydropteroyltri-L-glutamate + L-Methionine (R04405, EC 2.1.1.14). Catalysed by 5-methyltetrahydropteroyltriglutamate--homocysteine methyltransferase: Sden_0732.

Reaction sequence 2
(1) L-Serine <=> O-Acetyl-L-serine. L-Serine + Acetyl-CoA <=> O-Acetyl-L-serine + CoA (R00586, EC 2.3.1.30). Catalysed by serine O-acetyltransferase: Sden_1456.
(2) O-Acetyl-L-serine + Hydrogen sulfide => L-Cysteine. O-Acetyl-L-serine + Hydrogen sulfide <=> L-Cysteine + Acetate (R00897, EC 2.5.1.47). Catalysed by cysteine synthase: Sden_2520.

Reaction sequence 3 (genes listed for only part of it)
(1) L-Methionine => S-Adenosyl-L-methionine. Orthophosphate + Diphosphate + S-Adenosyl-L-methionine <=> ATP + L-Methionine + H2O (R00177, EC 2.5.1.6). Catalysed by S-adenosylmethionine synthetase: Sden_1082.
(2) S-Adenosyl-L-methionine => S-Adenosylmethioninamine. S-Adenosyl-L-methionine + H+ <=> S-Adenosylmethioninamine + CO2 (R00178, EC 4.1.1.50). Catalysed by S-adenosylmethionine decarboxylase: Sden_2279.
(3) S-Adenosylmethioninamine => 5'-Methylthioadenosine. S-Adenosylmethioninamine + Putrescine <=> 5'-Methylthioadenosine + Spermidine (R01920, EC 2.5.1.16). Catalysed by spermidine synthase: Sden_0699.
(4) 5'-Methylthioadenosine => 5-Methylthio-D-ribose. 5'-Methylthioadenosine + H2O <=> Adenine + 5-Methylthio-D-ribose (R01401, EC 3.2.2.9). Catalysed by adenosylhomocysteine nucleosidase: Sden_2801.
(5) 5-Methylthio-D-ribose => S-Methyl-5-thio-D-ribose 1-phosphate. Reaction R04143. No gene is listed for this step.
- Alternative to steps 4-5: 5'-Methylthioadenosine => S-Methyl-5-thio-D-ribose 1-phosphate. 5'-Methylthioadenosine + Orthophosphate <=> Adenine + S-Methyl-5-thio-D-ribose 1-phosphate (R01402, EC 2.4.2.28). Catalysed by purine-nucleoside/S-methyl-5'-thioadenosine phosphorylase / adenosine deaminase: Sden_2862.
(6) S-Methyl-5-thio-D-ribose 1-phosphate => S-Methyl-5-thio-D-ribulose 1-phosphate. Reaction R04420. No gene is listed for this step.
(7) S-Methyl-5-thio-D-ribulose 1-phosphate => 2,3-Diketo-5-methylthiopentyl-1-phosphate. Reaction R07392. No gene is listed for this step.
(8) 2,3-Diketo-5-methylthiopentyl-1-phosphate => 2-Hydroxy-3-keto-5-methylthiopentenyl-1-phosphate. Reaction R07393. No gene is listed for this step.
(9) 2-Hydroxy-3-keto-5-methylthiopentenyl-1-phosphate => 1,2-Dihydroxy-5-(methylthio)pent-1-en-3-one. Reaction R07394. No gene is listed for this step.
- Alternative to steps 8-9: 2,3-Diketo-5-methylthiopentyl-1-phosphate => 1,2-Dihydroxy-5-(methylthio)pent-1-en-3-one. 2,3-Diketo-5-methylthiopentyl-1-phosphate + H2O <=> 1,2-Dihydroxy-5-(methylthio)pent-1-en-3-one + Orthophosphate (R07395, EC 3.1.3.77). Catalysed by enolase-phosphatase E1: Sden_0077.
(10) 1,2-Dihydroxy-5-(methylthio)pent-1-en-3-one => 4-Methylthio-2-oxobutanoic acid. Reaction R07364. No gene is listed for this step.
(11) 4-Methylthio-2-oxobutanoic acid => L-Methionine. 4-Methylthio-2-oxobutanoic acid + L-Glutamate <=> L-Methionine + 2-Oxoglutarate (R07396, EC 2.6.1.57). Catalysed by aromatic-amino-acid transaminase: Sden_1668.

Reaction sequence 4 (genes listed for only part of it)
(1) L-Methionine => S-Adenosyl-L-methionine. Reaction R00177 (Sden_1082), as in step 1 of reaction sequence 3.
(2) S-Adenosyl-L-methionine => S-Adenosyl-L-homocysteine. Reaction R10404. No gene is listed for this step.
(3) S-Adenosyl-L-homocysteine => S-Ribosyl-L-homocysteine. S-Adenosyl-L-homocysteine + H2O <=> S-Ribosyl-L-homocysteine + Adenine (R00194, EC 3.2.2.9). Catalysed by adenosylhomocysteine nucleosidase: Sden_2801.
(4) S-Ribosyl-L-homocysteine => L-Homocysteine. S-Ribosyl-L-homocysteine <=> (S)-4,5-Dihydroxypentane-2,3-dione + L-Homocysteine (R01291, EC 4.4.1.21). Catalysed by S-ribosylhomocysteine lyase: Sden_0981.
(5) L-Homocysteine => L-Cystathionine. Reaction R10305. No gene is listed for this step.
(6) L-Cystathionine <=> L-Cysteine. Reaction R01001. No gene is listed for this step.

Further reactions
- L-Methionine => Methanethiol. L-Methionine + H2O <=> Methanethiol + Ammonia + 2-Oxobutanoate (R00654, EC 4.4.1.11). Catalysed by methionine-gamma-lyase: Sden_2521.
- Methanethiol => L-Methionine. O-Acetyl-L-homoserine + Methanethiol <=> L-Methionine + Acetate (R00651, EC 2.5.1.49). Catalysed by O-acetylhomoserine (thiol)-lyase: Sden_0823.
- L-Homoserine => O-Acetyl-L-homoserine. Acetyl-CoA + L-Homoserine <=> CoA + O-Acetyl-L-homoserine (R01776, EC 2.3.1.31). Catalysed by homoserine O-succinyltransferase/O-acetyltransferase: Sden_2588.
- O-Acetyl-L-homoserine => L-Homocysteine. O-Acetyl-L-homoserine + Hydrogen sulfide <=> L-Homocysteine + Acetate (R01287, EC 2.5.1.49). Catalysed by O-acetylhomoserine (thiol)-lyase: Sden_0823.
- O-Acetyl-L-homoserine => L-Homocysteine. O-Acetyl-L-homoserine + Thiosulfate + Thioredoxin + H+ <=> L-Homocysteine + Sulfite + Thioredoxin disulfide + Acetate (R02026). Catalysed by cystathionine gamma-synthase: Sden_0615; O-acetylhomoserine (thiol)-lyase: Sden_0823.
- O-Acetyl-L-homoserine => L-Cystathionine. O-Acetyl-L-homoserine + L-Cysteine <=> L-Cystathionine + Acetate (R03217, EC 2.5.1.48). Catalysed by cystathionine gamma-synthase: Sden_0615.
- O-Succinyl-L-homoserine => 2-Oxobutanoate. O-Succinyl-L-homoserine + H2O <=> 2-Oxobutanoate + Succinate + Ammonia (R00999, EC 2.5.1.48). Catalysed by cystathionine gamma-synthase: Sden_0615.
- 2-Oxobutanoate <=> (S)-2-Aminobutanoate. (S)-2-Aminobutanoate + 2-Oxoglutarate <=> 2-Oxobutanoate + L-Glutamate (R10991, EC 2.6.1.42). Catalysed by branched-chain amino acid aminotransferase: Sden_0289.
- (S)-2-Aminobutanoate => gamma-L-Glutamyl-L-2-aminobutyrate. ATP + L-Glutamate + (S)-2-Aminobutanoate <=> ADP + Orthophosphate + gamma-L-Glutamyl-L-2-aminobutyrate (R10993, EC 6.3.2.2). Catalysed by glutamate---cysteine ligase: Sden_1219.
- O-Succinyl-L-homoserine => L-Homocysteine. O-Succinyl-L-homoserine + Hydrogen sulfide <=> L-Homocysteine + Succinate (R01288, EC 2.5.1.48). Catalysed by cystathionine gamma-synthase: Sden_0615.
- L-Cysteine <=> Pyruvate. L-Cysteine + H2O <=> Hydrogen sulfide + Pyruvate + Ammonia (R00782, EC 4.4.1.13, 4.4.1.28). Catalysed by cysteine-S-conjugate beta-lyase: Sden_2313; L-cysteine desulfidase: Sden_2013.
- 3-Sulfino-L-alanine => 3-Sulfinylpyruvate. 3-Sulfino-L-alanine + 2-Oxoglutarate <=> 3-Sulfinylpyruvate + L-Glutamate (R02619, EC 2.6.1.1). Catalysed by aspartate aminotransferase: Sden_1750.
- L-Cysteine <=> Mercaptopyruvate. L-Cysteine + 2-Oxoglutarate <=> Mercaptopyruvate + Glutamate (R00896, EC 2.6.1.1). Catalysed by aspartate aminotransferase: Sden_1750.
- L-Cysteate <=> 3-Sulfopyruvate. L-Cysteate + 2-Oxoglutarate <=> 3-Sulfopyruvate + L-Glutamate (R02433, EC 2.6.1.1). Catalysed by aspartate aminotransferase: Sden_1750.
- L-Cysteine <=> D-Cysteine (R00903, EC 5.1.1.10). Catalysed by amino-acid racemase: Sden_1375.
- L-Cystine => Thiocysteine. L-Cystine + H2O <=> Pyruvate + Ammonia + Thiocysteine (R02408, EC 4.4.1.13). Catalysed by cysteine-S-conjugate beta-lyase: Sden_2313.
- L-Serine => Dehydroalanine. L-Serine <=> Dehydroalanine + H2O (R00590, EC 4.3.1.17). Catalysed by L-serine dehydratase: Sden_1946.
- O-Phospho-L-serine <=> 3-Phosphonooxypyruvate. O-Phospho-L-serine + 2-Oxoglutarate <=> 3-Phosphonooxypyruvate + L-Glutamate (R04173, EC 2.6.1.52). Catalysed by phosphoserine aminotransferase: Sden_1947.
- 3-Phosphonooxypyruvate <=> 3-Phospho-D-glycerate. 3-Phospho-D-glycerate + NAD+ <=> 3-Phosphonooxypyruvate + NADH + H+ (R01513, EC 1.1.1.95). Catalysed by D-3-phosphoglycerate dehydrogenase / 2-oxoglutarate reductase: Sden_3097.
- O-Phospho-L-serine => L-Cysteine. O-Phospho-L-serine + Hydrogen sulfide <=> L-Cysteine + Orthophosphate (R07274, EC 2.5.1.47). Catalysed by cysteine synthase: Sden_2520.
- L-Methionine S-oxide => L-Methionine. L-Methionine + Thioredoxin disulfide + H2O <=> L-Methionine S-oxide + Thioredoxin (R02025, EC 1.8.4.14). Catalysed by L-methionine (R)-S-oxide reductase: Sden_1720.
- (2R)-3-Sulfolactate <=> 3-Sulfopyruvate. (2R)-3-Sulfolactate + NAD+ <=> 3-Sulfopyruvate + NADH + H+ (R07136, EC 1.1.1.37). Catalysed by malate dehydrogenase: Sden_0826.

Name of this pathway: Cysteine and methionine metabolism - Shewanella denitrificans
KEGG pathway sdn00270
Class: Metabolism > Amino acid metabolism

Cysteine and methionine are sulfur-containing amino acids. Cysteine is synthesized from serine through different pathways in different organism groups. In bacteria and plants, cysteine is converted from serine (via acetylserine) by transfer of hydrogen sulfide. In animals, methionine-derived homocysteine is used as sulfur source and its condensation product with serine (cystathionine) is converted to cysteine. Cysteine is metabolized to pyruvate in multiple routes. Methionine is an essential amino acid, which animals cannot synthesize. In bacteria and plants, methionine is synthesized from aspartate. S-Adenosylmethionine (SAM), synthesized from methionine and ATP, is a methyl group donor in many important transfer reactions including DNA methylation for regulation of gene expression. SAM may also be used to regenerate methionine in the methionine salvage pathway.

Modules complete in this genome
- Cysteine biosynthesis, serine => cysteine (M00021)
- Methionine biosynthesis, aspartate => homoserine => methionine (M00017)
